Cell cycle organisation > mitosis and meiosis > chromatin condensation > condensin I complex > component CAP-H
Glycine max, MapMan bin assignment (PLAZA 5.0)

Identifier: 13.3.1.2.3
Parent bin: Cell cycle organisation > mitosis and meiosis > chromatin condensation > condensin I complex

Genes assigned to this bin (4):
Glyma.13G310451, LOC100793772, LOC100777082, LOC100799781
